Vesicle trafficking > post-Golgi trafficking > vesicle tethering > HOPS/CORVET tethering complexes
Gossypium hirsutum, MapMan bin assignment (PLAZA 5.0)

Identifier: 22.3.4.9
Parent bin: Vesicle trafficking > post-Golgi trafficking > vesicle tethering
Child terms with annotated genes: Vesicle trafficking > post-Golgi trafficking > vesicle tethering > HOPS/CORVET tethering complexes > component VPS11 (2); Vesicle trafficking > post-Golgi trafficking > vesicle tethering > HOPS/CORVET tethering complexes > component VPS16/VCL1 (2); Vesicle trafficking > post-Golgi trafficking > vesicle tethering > HOPS/CORVET tethering complexes > component VPS18 (2); Vesicle trafficking > post-Golgi trafficking > vesicle tethering > HOPS/CORVET tethering complexes > component VPS33 (2); Vesicle trafficking > post-Golgi trafficking > vesicle tethering > HOPS/CORVET tethering complexes > HOPS-specific component VPS39 (4); Vesicle trafficking > post-Golgi trafficking > vesicle tethering > HOPS/CORVET tethering complexes > HOPS-specific component VPS41/VAM2 (4); Vesicle trafficking > post-Golgi trafficking > vesicle tethering > HOPS/CORVET tethering complexes > CORVET-specific component VPS3 (1); Vesicle trafficking > post-Golgi trafficking > vesicle tethering > HOPS/CORVET tethering complexes > CORVET-specific component VPS8 (2)

Vesicle trafficking > post-Golgi trafficking > vesicle tethering > HOPS/CORVET tethering complexes > component VPS11 (2):
- Gohir.D11G156360
- Gohir.A11G149550

Vesicle trafficking > post-Golgi trafficking > vesicle tethering > HOPS/CORVET tethering complexes > component VPS16/VCL1 (2):
- Gohir.A07G183000
- Gohir.D07G189800

Vesicle trafficking > post-Golgi trafficking > vesicle tethering > HOPS/CORVET tethering complexes > component VPS18 (2):
Gohir.D01G015400, Gohir.A01G015400

Vesicle trafficking > post-Golgi trafficking > vesicle tethering > HOPS/CORVET tethering complexes > component VPS33 (2):
Gohir.D04G004600, Gohir.A05G411400

Vesicle trafficking > post-Golgi trafficking > vesicle tethering > HOPS/CORVET tethering complexes > HOPS-specific component VPS39 (4):
Gohir.A02G165200, Gohir.A11G184400, Gohir.D03G014800, Gohir.D11G190900

Vesicle trafficking > post-Golgi trafficking > vesicle tethering > HOPS/CORVET tethering complexes > HOPS-specific component VPS41/VAM2 (4):
- Gohir.A08G003200
- Gohir.A09G087400
- Gohir.D08G013600
- Gohir.D09G087100

Vesicle trafficking > post-Golgi trafficking > vesicle tethering > HOPS/CORVET tethering complexes > CORVET-specific component VPS3 (1):
- Gohir.D10G048301

Vesicle trafficking > post-Golgi trafficking > vesicle tethering > HOPS/CORVET tethering complexes > CORVET-specific component VPS8 (2):
Gohir.A12G116600, Gohir.D12G120100
